Type IVB secretion/DNA transfer system in Amylibacter IMCC11727

Genome GCF_029854195.1 (Alphaproteobacteria); 1 of 7 orthologous groups present.

- DotG, Type IVB secretion/DNA transfer system protein DotG/IcmE, contains pentapeptide repeats (COG1357): QBD29_RS08565 (WP_280100884.1, 448 aa)
Not found in this genome: DotC (COG6034), DotD (COG6035), DotE (COG6036), DotF (COG6037), DotH (COG6038), DotN (COG6039)
